Glycine biosynthesis in Alistipes putredinis DSM 17216

Class: Amino-acid biosynthesis. Proteins placed by automatic annotation (unreviewed entries).

Sub-pathway: glycine from L-serine
Step 1 of 1: glycine hydroxymethyltransferase (EC 2.1.2.1). Genes: glyA (ALIPUT_01956, B0MXU4)
  (6R)-5,10-methylene-5,6,7,8-tetrahydrofolate + glycine + H2O = (6S)-5,6,7,8-tetrahydrofolate + L-serine [RHEA:15481]
